Organism: Agromyces tardus. Proteins placed by automatic annotation (unreviewed entries).

Member: thymidylate synthase (EC 2.1.1.45). Genes: thyA (EDM22_09975, A0A3M8ADR7)
  dUMP + (6R)-5,10-methylene-5,6,7,8-tetrahydrofolate = 7,8-dihydrofolate + dTMP [RHEA:12104]

Pathway: dTTP biosynthesis (pyrimidine metabolism) in Agromyces tardus.
